# Protein homeostasis > ubiquitin-proteasome system > ubiquitin-fold protein conjugation > Cullin-based ubiquitylation complexes > CUL3-BTB E3 ubiquitin ligase complexes > BTB/POZ substrate adaptor activities > substrate adaptor (BPM)

Organism: Glycine max
Source: MapMan bin assignment (MapMan store resource 533)

Genes assigned to this bin (16):
LOC100793753, LOC100775905, LOC100778300, LOC100800259, LOC100809683, LOC100811065, LOC100795857, LOC100793213, LOC100799666, LOC100797106, LOC100792660, LOC100806769, LOC100790974, LOC100818306, LOC102668882, LOC100786636

Identifier: 19.2.2.8.2.2.6
Parent bin: Protein homeostasis > ubiquitin-proteasome system > ubiquitin-fold protein conjugation > Cullin-based ubiquitylation complexes > CUL3-BTB E3 ubiquitin ligase complexes > BTB/POZ substrate adaptor activities
